# Chromatin organisation > post-translational histone modification > histone acetylation > NuA4 histone acetyltransferase complex > TINTIN module > component EAF7

Organism: Cenchrus purpureus
Source: MapMan bin assignment (PLAZA 5.0)

Genes assigned to this bin (1):
- GWHGAORA038524

Identifier: 12.3.1.1.3.1
Parent bin: Chromatin organisation > post-translational histone modification > histone acetylation > NuA4 histone acetyltransferase complex > TINTIN module
